Pathway: Citrate cycle (TCA cycle) - Lentisphaera profundi
KEGG pathway lpro00020
Organism: Lentisphaera profundi (Prokaryotes > Bacteria > Lentisphaerota > Lentisphaera)
Genes are placed on KEGG's reference pathway by orthology. The organism may not use every step.
Only part of this genome's gene assignments is listed here.
Class: Metabolism > Carbohydrate metabolism

## Citrate cycle, second carbon oxidation, 2-oxoglutarate => oxaloacetate (module M00011, complete in this genome)
1. 2-Oxoglutarate + Enzyme N6-(lipoyl)lysine => [Dihydrolipoyllysine-residue succinyltransferase] S-succinyldihydrolipoyllysine. 2-Oxoglutarate + Thiamin diphosphate <=> 3-Carboxy-1-hydroxypropyl-ThPP + CO2 (R00621, EC 1.2.4.2). Catalysed by 2-oxoglutarate dehydrogenase E1 component: PQO03_02410. Then: 3-Carboxy-1-hydroxypropyl-ThPP + Enzyme N6-(lipoyl)lysine <=> [Dihydrolipoyllysine-residue succinyltransferase] S-succinyldihydrolipoyllysine + Thiamin diphosphate (R03316, EC 1.2.4.2). Catalysed by 2-oxoglutarate dehydrogenase E1 component: PQO03_02410. Alternatively: 2-Oxoglutarate + Enzyme N6-(lipoyl)lysine <=> [Dihydrolipoyllysine-residue succinyltransferase] S-succinyldihydrolipoyllysine + CO2 (R01700, EC 1.2.4.2). Catalysed by 2-oxoglutarate dehydrogenase E1 component: PQO03_02410.
2. [Dihydrolipoyllysine-residue succinyltransferase] S-succinyldihydrolipoyllysine <=> Succinyl-CoA + Enzyme N6-(dihydrolipoyl)lysine. Succinyl-CoA + Enzyme N6-(dihydrolipoyl)lysine <=> CoA + [Dihydrolipoyllysine-residue succinyltransferase] S-succinyldihydrolipoyllysine (R02570, EC 2.3.1.61). Catalysed by 2-oxoglutarate dehydrogenase E2 component (dihydrolipoamide succinyltransferase): odhB (PQO03_02405).
3. Enzyme N6-(dihydrolipoyl)lysine <=> Enzyme N6-(lipoyl)lysine. Enzyme N6-(dihydrolipoyl)lysine + NAD+ <=> Enzyme N6-(lipoyl)lysine + NADH + H+ (R07618, EC 1.8.1.4). Catalysed by dihydrolipoyl dehydrogenase: lpdA (PQO03_02400), lpdA (PQO03_09450), PQO03_21790.
  Alternative to steps 1-2: 2-Oxoglutarate <=> Succinyl-CoA. 2 Reduced ferredoxin + Succinyl-CoA + CO2 + 2 H+ <=> 2 Oxidized ferredoxin + 2-Oxoglutarate + CoA (R01197, EC 1.2.7.11, 1.2.7.3). Catalysed by 2-oxoglutarate/2-oxoacid ferredoxin oxidoreductase subunit alpha: PQO03_16780; 2-oxoglutarate/2-oxoacid ferredoxin oxidoreductase subunit beta: PQO03_16785.
4. Succinyl-CoA <=> Succinate. ATP + Succinate + CoA <=> ADP + Orthophosphate + Succinyl-CoA (R00405, EC 6.2.1.5). Catalysed by succinyl-CoA synthetase alpha subunit: sucD (PQO03_10560); succinyl-CoA synthetase beta subunit: sucC (PQO03_10555).
5. Succinate <=> Fumarate. Quinone + Succinate <=> Hydroquinone + Fumarate (R02164, EC 1.3.5.1). Catalysed by succinate dehydrogenase flavoprotein subunit: PQO03_21485; succinate dehydrogenase iron-sulfur subunit: PQO03_21490.
6. Fumarate <=> (S)-Malate. (S)-Malate <=> Fumarate + H2O (R01082, EC 4.2.1.2). Catalysed by fumarate hydratase, class I: PQO03_20195.
7. (S)-Malate <=> Oxaloacetate. (S)-Malate + NAD+ <=> Oxaloacetate + NADH + H+ (R00342, EC 1.1.1.37). Catalysed by malate dehydrogenase: PQO03_19150.

## Citrate cycle, first carbon oxidation, oxaloacetate => 2-oxoglutarate (module M00010, complete in this genome)
1. Oxaloacetate + Acetyl-CoA <=> Citrate. Citrate + CoA <=> Acetyl-CoA + H2O + Oxaloacetate (R00351, EC 2.3.3.1). Catalysed by citrate synthase: PQO03_03490.
2. Citrate <=> Isocitrate. Citrate <=> cis-Aconitate + H2O (R01325, EC 4.2.1.3). Catalysed by aconitate hydratase 2 / 2-methylisocitrate dehydratase: acnB (PQO03_05380). Then: Isocitrate <=> cis-Aconitate + H2O (R01900, EC 4.2.1.3). Catalysed by aconitate hydratase 2 / 2-methylisocitrate dehydratase: acnB. Alternatively: Citrate <=> Isocitrate (R01324, EC 4.2.1.3). Catalysed by aconitate hydratase 2 / 2-methylisocitrate dehydratase: acnB.
3. Isocitrate => 2-Oxoglutarate. Isocitrate + NADP+ <=> Oxalosuccinate + NADPH + H+ (R01899, EC 1.1.1.42). Catalysed by isocitrate dehydrogenase: PQO03_13455. Then: Oxalosuccinate <=> 2-Oxoglutarate + CO2 (R00268, EC 1.1.1.42). Catalysed by isocitrate dehydrogenase: PQO03_13455. Alternatively: Isocitrate + NADP+ <=> 2-Oxoglutarate + CO2 + NADPH + H+ (R00267, EC 1.1.1.42). Catalysed by isocitrate dehydrogenase: PQO03_13455.

## Pyruvate oxidation, pyruvate => acetyl-CoA (module M00307, complete in this genome)
1. Pyruvate + Thiamin diphosphate => 2-(alpha-Hydroxyethyl)thiamine diphosphate. Pyruvate + Thiamin diphosphate <=> 2-(alpha-Hydroxyethyl)thiamine diphosphate + CO2 (R00014, EC 1.2.4.1). Catalysed by pyruvate dehydrogenase E1 component subunit alpha: pdhA (PQO03_09435); pyruvate dehydrogenase E1 component subunit beta: PQO03_09440.
2. 2-(alpha-Hydroxyethyl)thiamine diphosphate + Enzyme N6-(lipoyl)lysine <=> [Dihydrolipoyllysine-residue acetyltransferase] S-acetyldihydrolipoyllysine + Thiamin diphosphate (R03270, EC 1.2.4.1). Catalysed by pyruvate dehydrogenase E1 component subunit alpha: pdhA; pyruvate dehydrogenase E1 component subunit beta: PQO03_09440.
3. [Dihydrolipoyllysine-residue acetyltransferase] S-acetyldihydrolipoyllysine <=> Acetyl-CoA + Enzyme N6-(dihydrolipoyl)lysine. Acetyl-CoA + Enzyme N6-(dihydrolipoyl)lysine <=> CoA + [Dihydrolipoyllysine-residue acetyltransferase] S-acetyldihydrolipoyllysine (R02569, EC 2.3.1.12). Catalysed by pyruvate dehydrogenase E2 component (dihydrolipoyllysine-residue acetyltransferase): PQO03_09445.
  Alternative to steps 1-3: Pyruvate => Acetyl-CoA. Pyruvate + CoA + NAD+ <=> Acetyl-CoA + CO2 + NADH + H+ (R00209, EC 1.2.1.104). Catalysed by pyruvate dehydrogenase E1 component subunit alpha: pdhA; pyruvate dehydrogenase E1 component subunit beta: PQO03_09440; dihydrolipoyl dehydrogenase: lpdA, PQO03_21790; pyruvate dehydrogenase E2 component (dihydrolipoyllysine-residue acetyltransferase): PQO03_09445. Alternatively: 2 Reduced ferredoxin + Acetyl-CoA + CO2 + 2 H+ <=> 2 Oxidized ferredoxin + Pyruvate + CoA (R01196, EC 1.2.7.11). Catalysed by 2-oxoglutarate/2-oxoacid ferredoxin oxidoreductase subunit alpha: PQO03_16780; 2-oxoglutarate/2-oxoacid ferredoxin oxidoreductase subunit beta: PQO03_16785.
4. Enzyme N6-(dihydrolipoyl)lysine <=> Enzyme N6-(lipoyl)lysine. Reaction R07618 (lpdA, PQO03_21790), as in step 3 of module M00011.

## Further reactions
  Oxaloacetate => Phosphoenolpyruvate. ATP + Oxaloacetate <=> ADP + Phosphoenolpyruvate + CO2 (R00341, EC 4.1.1.49). Catalysed by phosphoenolpyruvate carboxykinase (ATP): pckA (PQO03_12935).
  Pyruvate => Oxaloacetate. ATP + Pyruvate + HCO3- <=> ADP + Orthophosphate + Oxaloacetate (R00344, EC 6.4.1.1). Catalysed by pyruvate carboxylase: PQO03_07775.

## Modules complete in this genome
  Citrate cycle, first carbon oxidation, oxaloacetate => 2-oxoglutarate (M00010)
  Citrate cycle, second carbon oxidation, 2-oxoglutarate => oxaloacetate (M00011)
  Pyruvate oxidation, pyruvate => acetyl-CoA (M00307)
